Methionine biosynthesis in Shouchella clausii DSM 8716

Genome GCF_002250115.1 (Bacilli); 8 of 10 orthologous groups present.

- ThrA, Homoserine dehydrogenase (COG0460; EC 1.1.1.3): BC8716_RS06465 (WP_094424391.1, 352 aa), BC8716_RS13230 (WP_011247784.1, 433 aa), BC8716_RS20520 (WP_094428704.1, 399 aa)
  (1) L-homoserine + NAD(+) = L-aspartate 4-semialdehyde + NADH + H(+). (2) L-homoserine + NADP(+) = L-aspartate 4-semialdehyde + NADPH + H(+)
- MetA, Homoserine O-succinyltransferase (COG1897; EC 2.3.1.46): BC8716_RS17355 (WP_094427732.1, 303 aa)
  L-homoserine + succinyl-CoA = O-succinyl-L-homoserine + CoA
- MetC, Cystathionine gamma-synthase (COG0626; EC 2.5.1.48): BC8716_RS01920 (WP_094423696.1, 378 aa), BC8716_RS02975 (WP_094423862.1, 368 aa), BC8716_RS06475 (WP_176471836.1, 399 aa), BC8716_RS07570 (WP_094424567.1, 402 aa), BC8716_RS18530 (WP_094428112.1, 378 aa), BC8716_RS18925 (WP_094428235.1, 368 aa)
  O-succinyl-L-homoserine + L-cysteine = L,L-cystathionine + succinate + H(+)
- MET17, O-acetylhomoserine sulfhydrylase (COG2873; EC 2.5.1.49): BC8716_RS04240 (WP_062748662.1, 429 aa)
  O-acetyl-L-homoserine + methanethiol = L-methionine + acetate + H(+)
- MetE, Methionine synthase II (cobalamin-independent) (COG0620; EC 2.1.1.14): BC8716_RS20505 (WP_094428702.1, 368 aa), BC8716_RS21215 (WP_094428908.1, 764 aa)
  5-methyltetrahydropteroyltri-L-glutamate + L-homocysteine = tetrahydropteroyltri-L-glutamate + L-methionine
- MetH1, Methionine synthase I (cobalamin-dependent), methyltransferase domain (COG0646; EC 2.1.1.13): BC8716_RS18915 (WP_094428232.1, 1148 aa), BC8716_RS18920 (WP_094428234.1, 621 aa)
  (6S)-5-methyl-5,6,7,8-tetrahydrofolate + L-homocysteine = (6S)-5,6,7,8-tetrahydrofolate + L-methionine
- MetH2, Methionine synthase I, cobalamin-binding domain (COG1410; EC 2.1.1.13): BC8716_RS18915 (WP_094428232.1, 1148 aa)
  (6S)-5-methyl-5,6,7,8-tetrahydrofolate + L-homocysteine = (6S)-5,6,7,8-tetrahydrofolate + L-methionine
- MetK, S-adenosylmethionine synthetase (COG0192; EC 2.5.1.6): BC8716_RS13565 (WP_094426470.1, 405 aa)
  L-methionine + ATP + H2O = S-adenosyl-L-methionine + phosphate + diphosphate
Not found in this genome: MET2 (COG2021), MetK2 (COG1812)
